Cationic antimicrobial peptide (CAMP) resistance - Rhizobium hidalgonense
KEGG pathway rhid01503
Organism: Rhizobium hidalgonense (Prokaryotes > Bacteria > Alphaproteobacteria > Rhizobium)
Genes are placed on KEGG's reference pathway by orthology. The organism may not use every step.
Class: Human Diseases > Drug resistance: antimicrobial

Interactions and regulation (reference wiring, genes placed by orthology)
  FFM81_022725 [cpxR] induces expression of FFM81_012885 [amiABC] and FFM81_015370 [degP]/FFM81_007185 [degP]/FFM81_014575 [degP].
  FFM81_003875 [acrA]/FFM81_009540 [acrA] binds FFM81_003870 [acrB]/FFM81_009545 [acrB].
  lpxA activates KDO2-lipid A.

Genes
  FFM81_022725: response regulator [K07662]
  FFM81_012885: N-acetylmuramoyl-L-alanine amidase [K01448; EC 3.5.1.28]
  FFM81_015370: DegQ family serine endoprotease [K04771; EC 3.4.21.107]
  FFM81_007185: Do family serine endopeptidase [K04771; EC 3.4.21.107]
  FFM81_014575: Do family serine endopeptidase [K04771; EC 3.4.21.107]
  FFM81_003875: efflux RND transporter periplasmic adaptor subunit [K03585]
  FFM81_009540: efflux RND transporter periplasmic adaptor subunit [K03585]
  FFM81_003870: multidrug efflux RND transporter permease subunit [K18138]
  FFM81_009545: multidrug efflux RND transporter permease subunit [K18138]
  lpxA (FFM81_011400): acyl-ACP--UDP-N-acetylglucosamine O-acyltransferase [K00677; EC 2.3.1.129]
  mprF (FFM81_003535): bifunctional lysylphosphatidylglycerol flippase/synthetase MprF [K14205; EC 2.3.2.3]
